L-alanine biosynthesis III

Organism: Cucumis melo
Source: MuskmelonCyc enzyme list, placed on PMN pathways by enzyme name (computationally predicted pathway/genome database)

Reactions in order:
1. L-cysteine + an [L-cysteine desulfurase]-L-cysteine <=> L-alanine + an [L-cysteine desulfurase]-S-sulfanyl-L-cysteine (EC 2.8.1.7; RXN0-308)
   enzyme: L-cysteine:[protein cysteine] sulfurtransferase, encoded by MELO3C007668.2, MELO3C008050.2, MELO3C025126.2, MELO3C028223.2, MELO3C012755.2, MELO3C014533.2, MELO3C014598.2

Genes (7): MELO3C007668.2, MELO3C008050.2, MELO3C025126.2, MELO3C028223.2, MELO3C012755.2, MELO3C014533.2, MELO3C014598.2

Identifier: PWY0-1021
Pathway class: L-alanine Biosynthesis
Evidence in the reference record: experimental

Summary (from the reference record of this pathway):
General background: The formation of alanine, one of the most abundant amino acids in plants can be synthesized in plants via two pathways; the formation of alanine from pyruvate (see L-alanine biosynthesis II) and the usage of L-cysteine as a substrate to produce L-alanine and elemental sulfur (this pathway). The enzyme catalyzing the latter, i.e. cysteine desulfurases are essential enzymes which have been found to be required in all living organisms for the synthesis of iron-sulfur (Fe-S) clusters (for review see [PMID 15951221]). Beside the formation of those Fe-S clusters the cysteine desulfurases are involved in a number of more unspecific functions through their sulfur transferase activity. Most notably is their involvement in the PWY-5354-ARA and superpathway of thiamine diphosphate biosynthesis I which constitute cofactors essential for numerous reactions in plants (e.g. [PMID 11578927] as well as their participation in photosynthetic processes About the pathway: Arabidopsis thaliana contains two cysteine desulfurases located in mitochondria and chloroplasts. The plastidic cysteine desulfurase, i.e. NFS2 (AT1G08490) has been investigated in some detail revealing the involvement of the enzyme in Fe-S cluster biosynthesis and/or Selenium metabolism [PMID 12033984] [PMID 12427997]. The mitochondrial form of cysteine desulfurase, i.e. NFS1 (AT5G65720) has been discussed as a proof for the existence of a conserved Fe/S-cluster biosynthesis in mitochondria which is probably linked to intracellular iron homeostasis [PMID 11158531]. Proteins involved in the sulfur (SUF) protein-mediated Fe-S cluster biogenesis such as AtSufE have been shown to induce both the mitochondrial and the plastidic form of cysteine desulfursase [PMID 16437155]. Silencing of the plastidic cysteine desulfurase did not influence the mitochondrial form corroborating the finding that mitochondria and chloroplasts have separate, crucial cysteine desulfurases and Fe-S cluster assembly mechanisms [PMID 17372218].
